# Carbon fixation in photosynthetic organisms - Mycolicibacterium anyangense
KEGG pathway many00710
Organism: Mycolicibacterium anyangense (Prokaryotes > Bacteria > Actinomycetota > Mycolicibacterium)
Genes are placed on KEGG's reference pathway by orthology. The organism may not use every step.
Class: Metabolism > Energy metabolism

Reductive pentose phosphate cycle (Calvin cycle) (module M00165, partly present)
1) CO2 + D-Ribulose 1,5-bisphosphate => 3-Phospho-D-glycerate. Reaction R00024. No gene is listed for this step.
2) 3-Phospho-D-glycerate => 3-Phospho-D-glyceroyl phosphate. ATP + 3-Phospho-D-glycerate <=> ADP + 3-Phospho-D-glyceroyl phosphate (R01512, EC 2.7.2.3). Catalysed by phosphoglycerate kinase: pgk (MANY_10470).
3) 3-Phospho-D-glyceroyl phosphate => D-Glyceraldehyde 3-phosphate. D-Glyceraldehyde 3-phosphate + Orthophosphate + NAD+ <=> 3-Phospho-D-glyceroyl phosphate + NADH + H+ (R01061, EC 1.2.1.12). Catalysed by glyceraldehyde 3-phosphate dehydrogenase (phosphorylating): MANY_10460.
4) D-Glyceraldehyde 3-phosphate <=> Glycerone phosphate (R01015, EC 5.3.1.1). Catalysed by triosephosphate isomerase (TIM): tpiA (MANY_10480).
5) D-Glyceraldehyde 3-phosphate + Glycerone phosphate => D-Fructose 1,6-bisphosphate. D-Fructose 1,6-bisphosphate <=> Glycerone phosphate + D-Glyceraldehyde 3-phosphate (R01068, EC 4.1.2.13). Catalysed by fructose-bisphosphate aldolase, class I: MANY_51120; fructose-bisphosphate aldolase, class II: fbaA (MANY_45720).
6) D-Fructose 1,6-bisphosphate => D-Fructose 6-phosphate. D-Fructose 1,6-bisphosphate + H2O <=> D-Fructose 6-phosphate + Orthophosphate (R00762, EC 3.1.3.11). Catalysed by fructose-1,6-bisphosphatase II: glpX (MANY_27020).
7) D-Fructose 6-phosphate + D-Glyceraldehyde 3-phosphate <=> D-Erythrose 4-phosphate + D-Xylulose 5-phosphate (R01067, EC 2.2.1.1). Catalysed by transketolase: tkt (MANY_10580), MANY_46220, MANY_46230.
8) D-Erythrose 4-phosphate + Glycerone phosphate => Sedoheptulose 1,7-bisphosphate. Sedoheptulose 1,7-bisphosphate <=> Glycerone phosphate + D-Erythrose 4-phosphate (R01829, EC 4.1.2.13). Catalysed by fructose-bisphosphate aldolase, class I: MANY_51120; fructose-bisphosphate aldolase, class II: fbaA.
9) From the product of step 7: D-Erythrose 4-phosphate + D-Fructose 6-phosphate => Sedoheptulose 7-phosphate + D-Glyceraldehyde 3-phosphate. Sedoheptulose 7-phosphate + D-Glyceraldehyde 3-phosphate <=> D-Erythrose 4-phosphate + D-Fructose 6-phosphate (R08575, EC 2.2.1.2). Catalysed by transaldolase: tal (MANY_10570).
10) From the product of step 8: Sedoheptulose 1,7-bisphosphate => Sedoheptulose 7-phosphate. Reaction R01845. No gene is listed for this step.
11) Sedoheptulose 7-phosphate + D-Glyceraldehyde 3-phosphate <=> D-Ribose 5-phosphate + D-Xylulose 5-phosphate (R01641, EC 2.2.1.1). Catalysed by transketolase: tkt, MANY_46220, MANY_46230.
12) D-Ribose 5-phosphate <=> D-Ribulose 5-phosphate (R01056, EC 5.3.1.6). Catalysed by ribose 5-phosphate isomerase B: rpiB (MANY_20950), derI1 (MANY_46170).
13) From the product of step 11: D-Xylulose 5-phosphate => D-Ribulose 5-phosphate. D-Ribulose 5-phosphate <=> D-Xylulose 5-phosphate (R01529, EC 5.1.3.1). Catalysed by ribulose-phosphate 3-epimerase: rpe (MANY_10180).
14) D-Ribulose 5-phosphate => D-Ribulose 1,5-bisphosphate. Reaction R01523. No gene is listed for this step.

C4-dicarboxylic acid cycle, NADP - malic enzyme type (module M00172, partly present)
1) Phosphoenolpyruvate => Oxaloacetate. Orthophosphate + Oxaloacetate <=> H2O + Phosphoenolpyruvate + CO2 (R00345, EC 4.1.1.31). Catalysed by phosphoenolpyruvate carboxylase: ppc (MANY_10510).
2) Oxaloacetate => (S)-Malate. Reaction R00343. No gene is listed for this step.
3) (S)-Malate <=> Pyruvate + CO2. Reaction R00216. No gene is listed for this step.
4) Pyruvate => Phosphoenolpyruvate. ATP + Pyruvate + Orthophosphate <=> AMP + Phosphoenolpyruvate + Diphosphate (R00206, EC 2.7.9.1). Catalysed by pyruvate, orthophosphate dikinase: MANY_02570, ppdK (MANY_41940).
